CDP-diacylglycerol biosynthesis III in Hapterophycus canaliculatus
Subsystem of phaeogem Hapterophycus canaliculatus MALE, a genome-scale metabolic model of Hapterophycus canaliculatus. It holds 3 reactions and 30 genes.

1. 1-acylglycerol-3-phosphate O-acyltransferase
   an acyl-[acyl-carrier protein] + a 2-lysophosphatidate → a phosphatidate + a soluble [acyl-carrier protein]  (cytosol)
   Genes: (H_canaliculatus_M_contigs2321_1_1) or (H_canaliculatus_M_contigs34626_1_1) or (H_canaliculatus_M_contigs45573_1_1) or (H_canaliculatus_M_contigs28091_1_1 and H_canaliculatus_M_contigs22038_1_1) or (H_canaliculatus_M_contigs65768_2_1) or (H_canaliculatus_M_contigs21865_1_1) or (H_canaliculatus_M_contigs62473_1_1 and H_canaliculatus_M_contigs52564_1_1) or (H_canaliculatus_M_contigs5706_1_1) or (H_canaliculatus_M_contigs5686_2_1) or (H_canaliculatus_M_contigs44246_1_1) or (H_canaliculatus_M_contigs36740_1_1) or (H_canaliculatus_M_contigs17617_1_1 and H_canaliculatus_M_contigs22768_1_3) or (H_canaliculatus_M_contigs22753_1_1) or (H_canaliculatus_M_contigs46365_2_1) or (H_canaliculatus_M_contigs26706_1_1) or (H_canaliculatus_M_contigs14389_1_1 and H_canaliculatus_M_contigs34626_1_1) or (H_canaliculatus_M_contigs22768_1_3) or (H_canaliculatus_M_contigs21311_1_1) or (H_canaliculatus_M_contigs25181_1_1) or (H_canaliculatus_M_contigs26706_1_1 and H_canaliculatus_M_contigs29363_1_1) or (H_canaliculatus_M_contigs22038_1_1)

2. CDP diglyceride pyrophosphorylase
   CTP + a phosphatidate + H+ → a CDP-diacylglycerol + diphosphate  (cytosol)
   Genes: (H_canaliculatus_M_contigs192_2_1) or (H_canaliculatus_M_contigs1326_1_1) or (H_canaliculatus_M_contigs50629_1_1 and H_canaliculatus_M_contigs21501_1_1 and H_canaliculatus_M_contigs36734_1_1) or (H_canaliculatus_M_contigs50629_1_1 and H_canaliculatus_M_contigs21501_1_1) or (H_canaliculatus_M_contigs10384_1_1) or (H_canaliculatus_M_contigs8576_1_1) or (H_canaliculatus_M_contigs192_2_1 and H_canaliculatus_M_contigs10384_1_1)

3. sn-Glycerol-3-phosphate:NAD+ 2-oxidoreductase
   glycerone phosphate + NAD(P)H + H+ → sn-glycerol 3-phosphate + NAD(P)+  (cytosol)
   Genes: H_canaliculatus_M_contigs13453_1_1